MapMan bin: Protein modification > phosphorylation > TKL kinase superfamily > RLCK-IX kinase families > RLCK-IXa kinase
Species: Arabidopsis thaliana
Database: MapMan bin assignment (Mercator4 X4, Ensembl Plants 39)
Identifier: 18.8.1.39.1
Parent bin: Protein modification > phosphorylation > TKL kinase superfamily > RLCK-IX kinase families

Genes assigned to this bin (1):
- AT3G26700 (Protein kinase superfamily protein)
